Reactions with no subsystem in Saccharomyces cerevisiae S288C (part 4 of 22)
Subsystem of ecModel_batch (Yeast-Species-GEMs, ec_Saccharomyces_cerevisiae_GEM), a genome-scale metabolic model of Saccharomyces cerevisiae S288C. It holds 4621 reactions and 1203 genes.

648. Dolichyl-diphosphate phosphohydrolase (reversible) (No1)
   dolichyl phosphate [endoplasmic reticulum] + phosphate [endoplasmic reticulum] + 7.2527e-08 prot_P53223 [cytoplasm] => H2O [endoplasmic reticulum] + Dolichyl diphosphate [endoplasmic reticulum]
   Genes: CAX4

649. Dolichyl-diphosphate phosphohydrolase (No1)
   H2O [endoplasmic reticulum] + Dolichyl diphosphate [endoplasmic reticulum] + 7.2527e-08 prot_P53223 [cytoplasm] => dolichyl phosphate [endoplasmic reticulum] + phosphate [endoplasmic reticulum]
   Genes: CAX4

650. dolichyl beta-D-glucosyl phosphate:D-Glc-alpha-(1->3)-D-Glc-alpha-(1->3)-D-Man-alpha-(1->2)-D-Man-alpha-(1->2)-D-Man-alpha-(1->3)-[D-Man-alpha-(1->2)-D-Man-alpha-(1->3)-[D-Man-alpha-(1->2)-D-Man-alpha-(1->6)]-D-Man-alpha-(1->6)]-D-Man-beta-(1->4)-D-GlcNAc-beta-(1->4)-D-GlcNAc-diphosphodolichol alpha-1,2-glucosyltransferase (reversible) (No1)
   dolichyl phosphate [endoplasmic reticulum] + H+ [endoplasmic reticulum] + G00008 [endoplasmic reticulum] + 3.9179e-06 prot_P50076 [cytoplasm] => Dolichyl beta-D-glucosyl phosphate [endoplasmic reticulum] + G10599 [endoplasmic reticulum]
   Genes: DIE2

651. dolichyl beta-D-glucosyl phosphate:D-Man-alpha-(1->2)-D-Man-alpha-(1->2)-D-Man-alpha-(1->3)-[D-Man-alpha-(1->2)-D-Man-alpha-(1->3)-[D-Man-alpha-(1->2)-D-Man-alpha-(1->6)]-D-Man-alpha-(1->6)]-D-Man-beta-(1->4)-D-GlcNAc-beta-(1->4)-D-GlcNAc-diphosphodolichol alpha-1,3-glucosyltransferase (No1)
   Dolichyl beta-D-glucosyl phosphate [endoplasmic reticulum] + G00007 [endoplasmic reticulum] + 3.9179e-06 prot_Q12001 [cytoplasm] => dolichyl phosphate [endoplasmic reticulum] + H+ [endoplasmic reticulum] + G10598 [endoplasmic reticulum]
   Genes: ALG6

652. Alpha-1,2-mannosyltransferase ALG9 (EC 2.4.1.259) (EC 2.4.1.261) (Asparagine-linked glycosylation protein 9) (Dol-P-Man:Man(6)GlcNAc(2)-PP-Dol alpha-1,2-mannosyltransferase) (Dol-P-Man:Man(8)GlcNAc(2)-PP-Dol alpha-1,2-mannosyltransferase) (reversible) (No1)
   dolichyl phosphate [endoplasmic reticulum] + H+ [endoplasmic reticulum] + G10596 [endoplasmic reticulum] + 3.9179e-06 prot_P53868 [cytoplasm] => dolichyl D-mannosyl phosphate [endoplasmic reticulum] + G10595 [endoplasmic reticulum]
   Genes: ALG9

653. Alpha-1,2-mannosyltransferase ALG9 (EC 2.4.1.259) (EC 2.4.1.261) (Asparagine-linked glycosylation protein 9) (Dol-P-Man:Man(6)GlcNAc(2)-PP-Dol alpha-1,2-mannosyltransferase) (Dol-P-Man:Man(8)GlcNAc(2)-PP-Dol alpha-1,2-mannosyltransferase) (No1)
   dolichyl D-mannosyl phosphate [endoplasmic reticulum] + G10595 [endoplasmic reticulum] + 3.9179e-06 prot_P53868 [cytoplasm] => dolichyl phosphate [endoplasmic reticulum] + H+ [endoplasmic reticulum] + G10596 [endoplasmic reticulum]
   Genes: ALG9

654. Alpha-1,2-mannosyltransferase ALG9 (EC 2.4.1.259) (EC 2.4.1.261) (Asparagine-linked glycosylation protein 9) (Dol-P-Man:Man(6)GlcNAc(2)-PP-Dol alpha-1,2-mannosyltransferase) (Dol-P-Man:Man(8)GlcNAc(2)-PP-Dol alpha-1,2-mannosyltransferase) (reversible) (No1)
   dolichyl phosphate [endoplasmic reticulum] + G00007 [endoplasmic reticulum] + 3.9179e-06 prot_P53868 [cytoplasm] => dolichyl D-mannosyl phosphate [endoplasmic reticulum] + G10597 [endoplasmic reticulum]
   Genes: ALG9

655. Alpha-1,2-mannosyltransferase ALG9 (EC 2.4.1.259) (EC 2.4.1.261) (Asparagine-linked glycosylation protein 9) (Dol-P-Man:Man(6)GlcNAc(2)-PP-Dol alpha-1,2-mannosyltransferase) (Dol-P-Man:Man(8)GlcNAc(2)-PP-Dol alpha-1,2-mannosyltransferase) (No1)
   dolichyl D-mannosyl phosphate [endoplasmic reticulum] + G10597 [endoplasmic reticulum] + 3.9179e-06 prot_P53868 [cytoplasm] => dolichyl phosphate [endoplasmic reticulum] + G00007 [endoplasmic reticulum]
   Genes: ALG9

656. Dol-P-Man:Man(7)GlcNAc(2)-PP-Dol alpha-1,6-mannosyltransferase (EC 2.4.1.260) (Asparagine-linked glycosylation protein 12) (Dolichyl-P-Man:Man(7)GlcNAc(2)-PP-dolichyl-alpha-1,6-mannosyltransferase) (Extracellular mutant protein 39) (Mannosyltransferase ALG12) (reversible) (No1)
   dolichyl phosphate [endoplasmic reticulum] + G10597 [endoplasmic reticulum] + 3.9179e-06 prot_P53730 [cytoplasm] => dolichyl D-mannosyl phosphate [endoplasmic reticulum] + G10596 [endoplasmic reticulum]
   Genes: ALG12

657. Dol-P-Man:Man(7)GlcNAc(2)-PP-Dol alpha-1,6-mannosyltransferase (EC 2.4.1.260) (Asparagine-linked glycosylation protein 12) (Dolichyl-P-Man:Man(7)GlcNAc(2)-PP-dolichyl-alpha-1,6-mannosyltransferase) (Extracellular mutant protein 39) (Mannosyltransferase ALG12) (No1)
   dolichyl D-mannosyl phosphate [endoplasmic reticulum] + G10596 [endoplasmic reticulum] + 3.9179e-06 prot_P53730 [cytoplasm] => dolichyl phosphate [endoplasmic reticulum] + G10597 [endoplasmic reticulum]
   Genes: ALG12

658. dolichyl beta-D-glucosyl phosphate:D-Man-alpha-(1->2)-D-Man-alpha-(1->2)-D-Man-alpha-(1->3)-[D-Man-alpha-(1->2)-D-Man-alpha-(1->3)-[D-Man-alpha-(1->2)-D-Man-alpha-(1->6)]-D-Man-alpha-(1->6)]-D-Man-beta-(1->4)-D-GlcNAc-beta-(1->4)-D-GlcNAc-diphosphodolichol alpha-1,3-glucosyltransferase (reversible) (No1)
   dolichyl phosphate [endoplasmic reticulum] + H+ [endoplasmic reticulum] + G10598 [endoplasmic reticulum] + 3.9179e-06 prot_Q12001 [cytoplasm] => Dolichyl beta-D-glucosyl phosphate [endoplasmic reticulum] + G00007 [endoplasmic reticulum]
   Genes: ALG6

659. dolichyl beta-D-glucosyl phosphate:D-Glc-alpha-(1->3)-D-Man-alpha-(1->2)-D-Man-alpha-(1->2)-D-Man-alpha-(1->3)-[D-Man-alpha-(1->2)-D-Man-alpha-(1->3)-[D-Man-alpha-(1->2)-D-Man-alpha-(1->6)]-D-Man-alpha-(1->6)]-D-Man-beta-(1->4)-D-GlcNAc-beta-(1->4)-D-GlcNAc-diphosphodolichol alpha-1,3-glucosyltransferase (No1)
   Dolichyl beta-D-glucosyl phosphate [endoplasmic reticulum] + G10598 [endoplasmic reticulum] + 3.9179e-06 prot_P40351 [cytoplasm] => dolichyl phosphate [endoplasmic reticulum] + H+ [endoplasmic reticulum] + G10599 [endoplasmic reticulum]
   Genes: ALG8

660. dolichyl beta-D-glucosyl phosphate:D-Glc-alpha-(1->3)-D-Man-alpha-(1->2)-D-Man-alpha-(1->2)-D-Man-alpha-(1->3)-[D-Man-alpha-(1->2)-D-Man-alpha-(1->3)-[D-Man-alpha-(1->2)-D-Man-alpha-(1->6)]-D-Man-alpha-(1->6)]-D-Man-beta-(1->4)-D-GlcNAc-beta-(1->4)-D-GlcNAc-diphosphodolichol alpha-1,3-glucosyltransferase (reversible) (No1)
   dolichyl phosphate [endoplasmic reticulum] + H+ [endoplasmic reticulum] + G10599 [endoplasmic reticulum] + 3.9179e-06 prot_P40351 [cytoplasm] => Dolichyl beta-D-glucosyl phosphate [endoplasmic reticulum] + G10598 [endoplasmic reticulum]
   Genes: ALG8

661. UDPglucose:dolichyl-phosphate beta-D-glucosyltransferase (reversible) (No1)
   UDP [endoplasmic reticulum] + Dolichyl beta-D-glucosyl phosphate [endoplasmic reticulum] + 0.00018519 prot_P40350 [cytoplasm] => dolichyl phosphate [endoplasmic reticulum] + UDP-D-glucose [endoplasmic reticulum]
   Genes: ALG5

662. GPI mannosyltransferase 4 (EC 2.4.1.-) (GPI mannosyltransferase IV) (GPI-MT-IV) (reversible) (No1)
   dolichyl phosphate [endoplasmic reticulum] + H+ [endoplasmic reticulum] + G00140 [endoplasmic reticulum] + 3.9179e-06 prot_Q04174 [cytoplasm] => dolichyl D-mannosyl phosphate [endoplasmic reticulum] + G00149 [endoplasmic reticulum]
   Genes: SMP3

663. GPI mannosyltransferase 4 (EC 2.4.1.-) (GPI mannosyltransferase IV) (GPI-MT-IV) (No1)
   dolichyl D-mannosyl phosphate [endoplasmic reticulum] + G00149 [endoplasmic reticulum] + 3.9179e-06 prot_Q04174 [cytoplasm] => dolichyl phosphate [endoplasmic reticulum] + H+ [endoplasmic reticulum] + G00140 [endoplasmic reticulum]
   Genes: SMP3

664. UDP-D-glucose transport (reversible)
   UDP-D-glucose [endoplasmic reticulum] => UDP-D-glucose [cytoplasm]
   Note: NOTES: added after Gapfilling (PR #185); MNXR105071

665. 1,6-beta-glucan synthase
   UDP-D-glucose [cytoplasm] => (1->6)-beta-D-glucan [cell envelope] + H+ [cytoplasm] + UDP [cytoplasm]
   Genes: SKN1 or KRE6

666. carbohydrate pseudoreaction
   0.758047 (1->3)-beta-D-glucan [cell envelope] + 0.253277 (1->6)-beta-D-glucan [cell envelope] + 0.366017 glycogen [cytoplasm] + 0.719993 mannan [cytoplasm] + 0.140037 trehalose [cytoplasm] => carbohydrate [cytoplasm]

667. UDP-D-glucose transport
   UDP-D-glucose [cytoplasm] => UDP-D-glucose [endoplasmic reticulum]
   Note: NOTES: added after Gapfilling (PR #185); MNXR105071

668. UDP-glucose:ergosterol glucosyltransferase (No1)
   ergosterol + UDP-D-glucose + 5.848e-07 prot_Q06321 => ergosterol 3-beta-D-glucoside + H+ + UDP  (cytoplasm)
   Genes: ATG26

669. Dolichyl-diphosphooligosaccharide--protein glycosyltransferase subunit STT3 (Oligosaccharyl transferase subunit STT3) (EC 2.4.99.18) (reversible) (No1)
   H+ [endoplasmic reticulum] + Dolichyl diphosphate [endoplasmic reticulum] + G00009 [endoplasmic reticulum] + 0.024172 prot_P39007 [cytoplasm] => Protein asparagine [endoplasmic reticulum] + G00008 [endoplasmic reticulum]
   Genes: STT3

670. Dolichyl-diphosphooligosaccharide--protein glycosyltransferase subunit STT3 (Oligosaccharyl transferase subunit STT3) (EC 2.4.99.18) (No1)
   Protein asparagine [endoplasmic reticulum] + G00008 [endoplasmic reticulum] + 0.024172 prot_P39007 [cytoplasm] => H+ [endoplasmic reticulum] + Dolichyl diphosphate [endoplasmic reticulum] + G00009 [endoplasmic reticulum]
   Genes: STT3

671. Mannosyl-oligosaccharide glucosidase (EC 3.2.1.106) (Processing A-glucosidase I) (Glucosidase I) (No1)
   H2O [endoplasmic reticulum] + G00009 [endoplasmic reticulum] + 1.8218e-08 prot_P53008 [cytoplasm] => G00171 [endoplasmic reticulum] + D-glucose [endoplasmic reticulum]
   Genes: CWH41

672. Glucosidase 2 subunit alpha (EC 3.2.1.84) (Alpha-glucosidase II subunit alpha) (Glucosidase II subunit alpha) (Reversal of TOR2 lethality protein 2) (No1)
   H2O [endoplasmic reticulum] + G00171 [endoplasmic reticulum] + 5.0148e-05 prot_P38138 [cytoplasm] => D-glucose [endoplasmic reticulum] + G00010 [endoplasmic reticulum]
   Genes: ROT2

673. Glucosidase 2 subunit alpha (EC 3.2.1.84) (Alpha-glucosidase II subunit alpha) (Glucosidase II subunit alpha) (Reversal of TOR2 lethality protein 2) (reversible) (No1)
   D-glucose [endoplasmic reticulum] + G00010 [endoplasmic reticulum] + 5.0148e-05 prot_P38138 [cytoplasm] => H2O [endoplasmic reticulum] + G00171 [endoplasmic reticulum]
   Genes: ROT2

674. Mannosyl-oligosaccharide glucosidase (EC 3.2.1.106) (Processing A-glucosidase I) (Glucosidase I) (reversible) (No1)
   G00171 [endoplasmic reticulum] + D-glucose [endoplasmic reticulum] + 1.8218e-08 prot_P53008 [cytoplasm] => H2O [endoplasmic reticulum] + G00009 [endoplasmic reticulum]
   Genes: CWH41

675. Glucosidase 2 subunit alpha (EC 3.2.1.84) (Alpha-glucosidase II subunit alpha) (Glucosidase II subunit alpha) (Reversal of TOR2 lethality protein 2) (reversible) (No1)
   D-glucose [endoplasmic reticulum] + G00011 [endoplasmic reticulum] + 5.0148e-05 prot_P38138 [cytoplasm] => H2O [endoplasmic reticulum] + G00010 [endoplasmic reticulum]
   Genes: ROT2

676. Glucosidase 2 subunit alpha (EC 3.2.1.84) (Alpha-glucosidase II subunit alpha) (Glucosidase II subunit alpha) (Reversal of TOR2 lethality protein 2) (No1)
   H2O [endoplasmic reticulum] + G00010 [endoplasmic reticulum] + 5.0148e-05 prot_P38138 [cytoplasm] => D-glucose [endoplasmic reticulum] + G00011 [endoplasmic reticulum]
   Genes: ROT2

677. Endoplasmic reticulum mannosyl-oligosaccharide 1,2-alpha-mannosidase (EC 3.2.1.113) (ER alpha-1,2-mannosidase) (Man(9)-alpha-mannosidase) (arm)
   4 H2O + G00011 => pmet_r_4271  (endoplasmic reticulum)
   Genes: MNS1 or MNL2

678. Endoplasmic reticulum mannosyl-oligosaccharide 1,2-alpha-mannosidase (EC 3.2.1.113) (ER alpha-1,2-mannosidase) (Man(9)-alpha-mannosidase) (No1)
   pmet_r_4271 [endoplasmic reticulum] + 7.5075e-05 prot_P32906 [cytoplasm] => G00012 [endoplasmic reticulum] + 4 D-mannose [endoplasmic reticulum]
   Genes: MNS1

679. Endoplasmic reticulum mannosyl-oligosaccharide 1,2-alpha-mannosidase (EC 3.2.1.113) (ER alpha-1,2-mannosidase) (Man(9)-alpha-mannosidase) (reversible) (arm)
   G00012 + 4 D-mannose => pmet_r_4271_REV  (endoplasmic reticulum)
   Genes: MNS1 or MNL2

680. Endoplasmic reticulum mannosyl-oligosaccharide 1,2-alpha-mannosidase (EC 3.2.1.113) (ER alpha-1,2-mannosidase) (Man(9)-alpha-mannosidase) (reversible) (No1)
   7.5075e-05 prot_P32906 [cytoplasm] + pmet_r_4271_REV [endoplasmic reticulum] => 4 H2O [endoplasmic reticulum] + G00011 [endoplasmic reticulum]
   Genes: MNS1

681. alpha 1,2-mannosyloligosaccharide alpha-D-mannohydrolase (arm)
   H2O + G00011 => pmet_r_4272  (endoplasmic reticulum)
   Genes: MNS1 or MNL2

682. alpha 1,2-mannosyloligosaccharide alpha-D-mannohydrolase (No1)
   7.5075e-05 prot_P32906 [cytoplasm] + pmet_r_4272 [endoplasmic reticulum] => G10694 [endoplasmic reticulum] + D-mannose [endoplasmic reticulum]
   Genes: MNS1

683. Initiation-specific alpha-1,6-mannosyltransferase (EC 2.4.1.232) (Outer chain elongation protein 1) (No1)
   GDP-alpha-D-mannose [endoplasmic reticulum] + G10694 [endoplasmic reticulum] + 3.9179e-06 prot_P31755 [cytoplasm] => H+ [endoplasmic reticulum] + GDP [endoplasmic reticulum] + G01813 [endoplasmic reticulum]
   Genes: OCH1

684. Initiation-specific alpha-1,6-mannosyltransferase (EC 2.4.1.232) (Outer chain elongation protein 1) (reversible) (No1)
   H+ [endoplasmic reticulum] + GDP [endoplasmic reticulum] + G01813 [endoplasmic reticulum] + 0.0001634 prot_P31755 [cytoplasm] => GDP-alpha-D-mannose [endoplasmic reticulum] + G10694 [endoplasmic reticulum]
   Genes: OCH1

685. Alpha-1,3/1,6-mannosyltransferase ALG2 (EC 2.4.1.132) (EC 2.4.1.257) (Asparagine-linked glycosylation protein 2) (GDP-Man:Man(1)GlcNAc(2)-PP-Dol alpha-1,3-mannosyltransferase) (GDP-Man:Man(1)GlcNAc(2)-PP-dolichol mannosyltransferase) (GDP-Man:Man(2)GlcNAc(2)-PP-Dol alpha-1,6-mannosyltransferase) (No1)
   GDP-alpha-D-mannose [endoplasmic reticulum] + G00003 [endoplasmic reticulum] + 3.9179e-06 prot_P43636 [cytoplasm] => H+ [endoplasmic reticulum] + GDP [endoplasmic reticulum] + G00004 [endoplasmic reticulum]
   Genes: ALG2

686. GDP-D-mannose:D-Man-alpha-(1->3)-D-Man-beta-(1->4)-D-GlcNAc-beta-(1->4)-D-GlcNAc-diphosphodolichol alpha-6-mannosyltransferase (No1)
   GDP-alpha-D-mannose [endoplasmic reticulum] + G00004 [endoplasmic reticulum] + 3.9179e-06 prot_P43636 [cytoplasm] => H+ [endoplasmic reticulum] + GDP [endoplasmic reticulum] + G00005 [endoplasmic reticulum]
   Genes: ALG2

687. GDP-mannose:glycolipid 1,2-alpha-D-mannosyltransferase (No1)
   2 GDP-alpha-D-mannose [endoplasmic reticulum] + G00005 [endoplasmic reticulum] + 3.9179e-06 prot_P53954 [cytoplasm] => 2 H+ [endoplasmic reticulum] + 2 GDP [endoplasmic reticulum] + G10526 [endoplasmic reticulum]
   Genes: ALG11

688. GDP-mannose:glycolipid 1,2-alpha-D-mannosyltransferase (No1)
   2 GDP-alpha-D-mannose [endoplasmic reticulum] + G10526 [endoplasmic reticulum] + 3.9179e-06 prot_P53954 [cytoplasm] => 2 H+ [endoplasmic reticulum] + 2 GDP [endoplasmic reticulum] + G00006 [endoplasmic reticulum]
   Genes: ALG11

689. GDP-mannose:glycolipid 1,2-alpha-D-mannosyltransferase (reversible) (No1)
   2 H+ [endoplasmic reticulum] + 2 GDP [endoplasmic reticulum] + G00006 [endoplasmic reticulum] + 0.0003268 prot_P53954 [cytoplasm] => 2 GDP-alpha-D-mannose [endoplasmic reticulum] + G10526 [endoplasmic reticulum]
   Genes: ALG11

690. GDP-mannose:glycolipid 1,2-alpha-D-mannosyltransferase (reversible) (No1)
   2 H+ [endoplasmic reticulum] + 2 GDP [endoplasmic reticulum] + G10526 [endoplasmic reticulum] + 0.0003268 prot_P53954 [cytoplasm] => 2 GDP-alpha-D-mannose [endoplasmic reticulum] + G00005 [endoplasmic reticulum]
   Genes: ALG11

691. GDP-D-mannose:D-Man-alpha-(1->3)-D-Man-beta-(1->4)-D-GlcNAc-beta-(1->4)-D-GlcNAc-diphosphodolichol alpha-6-mannosyltransferase (reversible) (No1)
   H+ [endoplasmic reticulum] + GDP [endoplasmic reticulum] + G00005 [endoplasmic reticulum] + 0.0001634 prot_P43636 [cytoplasm] => GDP-alpha-D-mannose [endoplasmic reticulum] + G00004 [endoplasmic reticulum]
   Genes: ALG2

692. Alpha-1,3/1,6-mannosyltransferase ALG2 (EC 2.4.1.132) (EC 2.4.1.257) (Asparagine-linked glycosylation protein 2) (GDP-Man:Man(1)GlcNAc(2)-PP-Dol alpha-1,3-mannosyltransferase) (GDP-Man:Man(1)GlcNAc(2)-PP-dolichol mannosyltransferase) (GDP-Man:Man(2)GlcNAc(2)-PP-Dol alpha-1,6-mannosyltransferase) (reversible) (No1)
   H+ [endoplasmic reticulum] + GDP [endoplasmic reticulum] + G00004 [endoplasmic reticulum] + 0.0001634 prot_P43636 [cytoplasm] => GDP-alpha-D-mannose [endoplasmic reticulum] + G00003 [endoplasmic reticulum]
   Genes: ALG2

693. alpha 1,2-mannosyloligosaccharide alpha-D-mannohydrolase (reversible) (arm)
   G10694 + D-mannose => pmet_r_4272_REV  (endoplasmic reticulum)
   Genes: MNS1 or MNL2

694. alpha 1,2-mannosyloligosaccharide alpha-D-mannohydrolase (reversible) (No1)
   7.5075e-05 prot_P32906 [cytoplasm] + pmet_r_4272_REV [endoplasmic reticulum] => H2O [endoplasmic reticulum] + G00011 [endoplasmic reticulum]
   Genes: MNS1

695. alpha 1,2-mannosyloligosaccharide alpha-D-mannohydrolase (reversible) (No2)
   8.0985e-08 prot_Q12205 [cytoplasm] + pmet_r_4272_REV [endoplasmic reticulum] => H2O [endoplasmic reticulum] + G00011 [endoplasmic reticulum]
   Genes: MNL2

696. alpha 1,2-mannosyloligosaccharide alpha-D-mannohydrolase (No2)
   8.0985e-08 prot_Q12205 [cytoplasm] + pmet_r_4272 [endoplasmic reticulum] => G10694 [endoplasmic reticulum] + D-mannose [endoplasmic reticulum]
   Genes: MNL2

697. Endoplasmic reticulum mannosyl-oligosaccharide 1,2-alpha-mannosidase (EC 3.2.1.113) (ER alpha-1,2-mannosidase) (Man(9)-alpha-mannosidase) (reversible) (No2)
   8.0985e-08 prot_Q12205 [cytoplasm] + pmet_r_4271_REV [endoplasmic reticulum] => 4 H2O [endoplasmic reticulum] + G00011 [endoplasmic reticulum]
   Genes: MNL2

698. Endoplasmic reticulum mannosyl-oligosaccharide 1,2-alpha-mannosidase (EC 3.2.1.113) (ER alpha-1,2-mannosidase) (Man(9)-alpha-mannosidase) (No2)
   pmet_r_4271 [endoplasmic reticulum] + 8.0985e-08 prot_Q12205 [cytoplasm] => G00012 [endoplasmic reticulum] + 4 D-mannose [endoplasmic reticulum]
   Genes: MNL2

699. UTP/UMP antiport
   2 H+ [cytoplasm] + UMP [mitochondrion] + UTP [cytoplasm] => 2 H+ [mitochondrion] + UMP [cytoplasm] + UTP [mitochondrion]
   Genes: RIM2

700. water diffusion
   H2O [extracellular] => H2O [cytoplasm]
   Genes: AQY2 or AQY1

701. 4-amino-5-hydroxymethyl-2-methylpyrimidine synthetase
   5'-phosphoribosyl-5-aminoimidazole + 2 H+ => 4-amino-5-hydroxymethyl-2-methylpyrimidine + glycolaldehyde + phosphate  (cytoplasm)
   Genes: THI13 or THI5 or THI11 or THI12

702. acetylcarnitine transport
   O-acetylcarnitine [peroxisome] => O-acetylcarnitine [cytoplasm]

703. carnithine-acetylcarnithine carrier
   (R)-carnitine [mitochondrion] + O-acetylcarnitine [cytoplasm] => (R)-carnitine [cytoplasm] + O-acetylcarnitine [mitochondrion]
   Genes: CRC1

704. carnitine transport
   (R)-carnitine [cytoplasm] => (R)-carnitine [peroxisome]

705. carnitine-acetylcarnitine carrier
   (R)-carnitine [cytoplasm] + O-acetylcarnitine [peroxisome] => (R)-carnitine [peroxisome] + O-acetylcarnitine [cytoplasm]

706. O-acetylcarnintine transport into mitochondria
   O-acetylcarnitine [cytoplasm] => O-acetylcarnitine [mitochondrion]
   Genes: CRC1

707. L-carnitine transport (reversible)
   (R)-carnitine [cytoplasm] => (R)-carnitine [extracellular]
   Genes: AGP2

708. L-carnitine transport
   (R)-carnitine [extracellular] => (R)-carnitine [cytoplasm]
   Genes: AGP2

709. ADP transport
   ADP [cytoplasm] => ADP [nucleus]

710. ADP transport
   ADP [cytoplasm] => ADP [endoplasmic reticulum]

711. AMP transport
   AMP [nucleus] => AMP [cytoplasm]

712. ATP diffusion
   ATP [cytoplasm] => ATP [nucleus]

713. ATP transport
   ATP [cytoplasm] => ATP [endoplasmic reticulum]

714. bicarbonate formation
   carbon dioxide + H2O => bicarbonate + H+  (mitochondrion)

715. bicarbonate formation (reversible)
   bicarbonate + H+ => carbon dioxide + H2O  (mitochondrion)

716. bicarbonate formation
   carbon dioxide + H2O => bicarbonate + H+  (nucleus)

717. bicarbonate formation (reversible)
   bicarbonate + H+ => carbon dioxide + H2O  (nucleus)

718. bicarbonate transport (reversible)
   bicarbonate [nucleus] => bicarbonate [cytoplasm]

719. bicarbonate transport
   bicarbonate [cytoplasm] => bicarbonate [nucleus]

720. ATP:L-threonyl,bicarbonate adenylyltransferase (No1)
   ATP + bicarbonate + L-threonine + 1.3617e-06 prot_P32579 => diphosphate + H2O + L-Threonylcarbamoyladenylate  (cytoplasm)
   Genes: SUA5

721. bicarbonate formation (reversible) (No1)
   bicarbonate + H+ + 2.9551e-10 prot_P53615 => carbon dioxide + H2O  (cytoplasm)
   Genes: NCE103

722. bicarbonate formation
   carbon dioxide + H2O => bicarbonate + H+  (extracellular)

723. bicarbonate formation (reversible)
   bicarbonate + H+ => carbon dioxide + H2O  (extracellular)

724. chorismate pyruvate lyase
   chorismate => 4-hydroxybenzoate + pyruvate  (cytoplasm)

725. CMP nucleosidase
   CMP + H2O => cytosine + ribose-5-phosphate  (cytoplasm)

726. CO2 transport
   carbon dioxide [cytoplasm] => carbon dioxide [endoplasmic reticulum]

727. CO2 transport
   carbon dioxide [nucleus] => carbon dioxide [cytoplasm]

728. CO2 transport
   carbon dioxide [cytoplasm] => carbon dioxide [peroxisome]

729. CO2 transport
   carbon dioxide [cytoplasm] => carbon dioxide [mitochondrion]

730. CO2 transport
   carbon dioxide [cytoplasm] => carbon dioxide [extracellular]

731. coenzyme A transport
   coenzyme A [cytoplasm] => coenzyme A [endoplasmic reticulum]

732. coenzyme A transport
   coenzyme A [cytoplasm] => coenzyme A [nucleus]

733. coenzyme A transport
   coenzyme A [peroxisome] => coenzyme A [cytoplasm]

734. cytidylate kinase (CMP)
   ATP + CMP => ADP + CDP  (cytoplasm)

735. CDP transport
   CDP [cytoplasm] => CDP [nucleus]

736. CDP transport (reversible)
   CDP [nucleus] => CDP [cytoplasm]

737. CDP transport, cytoplasm-ER membrane
   CDP [cytoplasm] => CDP [endoplasmic reticulum membrane]

738. CDP transport, cytoplasm-ER membrane (reversible)
   CDP [endoplasmic reticulum membrane] => CDP [cytoplasm]

739. ATP deamination
   ATP + H+ + H2O => ammonium + ITP  (cytoplasm)

740. ADP deamination
   ADP + H+ + H2O => ammonium + IDP  (cytoplasm)

741. deoxyadenosine transport
   2'-deoxyadenosine [extracellular] => 2'-deoxyadenosine [cytoplasm]

742. deoxycytidine transport
   deoxycytidine [extracellular] => deoxycytidine [cytoplasm]

743. deoxyguanosine transport
   2'-deoxyguanosine [extracellular] => 2'-deoxyguanosine [cytoplasm]

744. deoxyinosine transport
   2'-deoxyinosine [extracellular] => 2'-deoxyinosine [cytoplasm]

745. deoxyuridine transport
   2'-deoxyuridine [extracellular] => 2'-deoxyuridine [cytoplasm]
   Genes: FUI1 or FUR4 or DAL4

746. deoxyuridine kinase (ATP:deoxyuridine)
   2'-deoxyuridine + ATP => ADP + dUMP + H+  (cytoplasm)

747. dUMP transport
   dUMP [cytoplasm] => dUMP [nucleus]

748. dUMP transport (reversible)
   dUMP [nucleus] => dUMP [cytoplasm]

749. dephospho-CoA kinase
   3'-dephospho-CoA + ATP => ADP + coenzyme A + H+  (cytoplasm)

750. dihydroneopterin triphosphate pyrophosphatase
   7,8-dihydroneopterin 3'-triphosphate + H2O => 7,8-dihydroneopterin 3'-phosphate + diphosphate + H+  (cytoplasm)

751. dihydroneopterin monophosphate dephosphorylase (No1)
   7,8-dihydroneopterin 3'-phosphate + H2O + 7.2527e-08 prot_Q12154 => 7,8-dihydroneopterin + phosphate  (cytoplasm)
   Genes: GET3

752. dhnpt transport
   7,8-dihydroneopterin [cytoplasm] => 7,8-dihydroneopterin [mitochondrion]

753. dhnpt transport (reversible)
   7,8-dihydroneopterin [mitochondrion] => 7,8-dihydroneopterin [cytoplasm]

754. diphosphate transport
   diphosphate [cytoplasm] => diphosphate [peroxisome]

755. formate transport
   formate [mitochondrion] => formate [cytoplasm]

756. formate transport (reversible)
   formate [cytoplasm] => formate [extracellular]
   Genes: QDR1 or QDR2 or AQR1

757. formate transport
   formate [extracellular] => formate [cytoplasm]
   Genes: QDR1 or QDR2 or AQR1

758. fructose-1-phosphate kinase
   ATP + D-fructose 1-phosphate => ADP + D-fructose 1,6-bisphosphate + H+  (cytoplasm)

759. GDP transport
   GDP [Golgi] => GDP [cytoplasm]

760. GDP transport
   GDP [cytoplasm] => GDP [nucleus]

761. guanosine transport
   guanosine [extracellular] => guanosine [cytoplasm]

762. guanosine kinase
   ATP + guanosine => ADP + GMP + H+  (cytoplasm)

763. 5'-nucleotidase (GMP)
   GMP + H2O => guanosine + phosphate  (cytoplasm)
   Genes: PHM8

764. guanosine transport
   guanosine [cytoplasm] => guanosine [mitochondrion]

765. GMP transport via proton symport (reversible)
   GMP [cytoplasm] + H+ [cytoplasm] => H+ [extracellular] + GMP [extracellular]
   Note: NOTES: added after the Biolog update (PR #149); seed:rxn05471;GMP_P Source

766. GMP transport via proton symport
   H+ [extracellular] + GMP [extracellular] => GMP [cytoplasm] + H+ [cytoplasm]
   Note: NOTES: added after the Biolog update (PR #149); seed:rxn05471;GMP_P Source

767. H+ diffusion
   H+ [extracellular] => H+ [cytoplasm]

768. H+ diffusion
   H+ [cytoplasm] => H+ [endoplasmic reticulum]

769. H+ diffusion
   H+ [cytoplasm] => H+ [Golgi]

770. H+ diffusion
   H+ [cytoplasm] => H+ [lipid particle]

771. H+ diffusion
   H+ [cytoplasm] => H+ [nucleus]

772. H+ diffusion
   H+ [cytoplasm] => H+ [peroxisome]

773. H+ diffusion
   H+ [cytoplasm] => H+ [vacuole]

774. hydrogen peroxide transport
   hydrogen peroxide [cytoplasm] => hydrogen peroxide [nucleus]

775. inosine transport
   inosine [extracellular] => inosine [cytoplasm]

776. insosine kinase
   ATP + inosine => ADP + H+ + IMP  (cytoplasm)

777. L-1-pyrroline-3-hydroxy-5-carboxylate spontaneous conversion to L-4-hydroxyglutamate semialdehyde
   1-pyrroline-3-hydroxy-5-carboxylic acid + H+ + H2O => L-4-hydroxyglutamic semialdehyde  (mitochondrion)

778. L-2-amino-3-oxobutanoate decarboxylation (spontaneous)
   H+ + L-2-amino-3-oxobutanoate => aminoacetone + carbon dioxide  (cytoplasm)

779. L-carnitine transport
   (R)-carnitine [mitochondrion] => (R)-carnitine [cytoplasm]
   Genes: CRC1

780. L-isoleucine transport
   L-isoleucine [mitochondrion] => L-isoleucine [cytoplasm]

781. L-isoleucine transport
   H+ [vacuole] + L-isoleucine [cytoplasm] => H+ [cytoplasm] + L-isoleucine [vacuole]
   Genes: AVT1

782. L-isoleucine transport (reversible)
   H+ [cytoplasm] + L-isoleucine [cytoplasm] => H+ [extracellular] + L-isoleucine [extracellular]
   Genes: BAP2 or TAT1 or AGP1 or BAP3 or GNP1 or HIP1 or GAP1 or MMP1 or TAT2 or SAM3

783. L-isoleucine transport
   H+ [extracellular] + L-isoleucine [extracellular] => H+ [cytoplasm] + L-isoleucine [cytoplasm]
   Genes: BAP2 or TAT1 or AGP1 or BAP3 or GNP1 or HIP1 or GAP1 or MMP1 or TAT2 or SAM3

784. NADPH transport
   NADPH [cytoplasm] => NADPH [endoplasmic reticulum]

785. NH3 transport
   ammonium [cytoplasm] => ammonium [mitochondrion]

786. NMN transport
   NMN [extracellular] => NMN [cytoplasm]

787. NMN transport
   NMN [cytoplasm] => NMN [nucleus]

788. NMN transport (reversible)
   NMN [nucleus] => NMN [cytoplasm]

789. NMN transport
   NMN [cytoplasm] => NMN [peroxisome]

790. NMN transport (reversible)
   NMN [peroxisome] => NMN [cytoplasm]

791. O2 transport
   oxygen [cytoplasm] => oxygen [endoplasmic reticulum]

792. O2 transport
   oxygen [cytoplasm] => oxygen [mitochondrion]

793. O2 transport
   oxygen [extracellular] => oxygen [cytoplasm]

794. O2 transport
   oxygen [cytoplasm] => oxygen [peroxisome]

795. oxidized glutathione uniport
   glutathione disulfide [extracellular] => glutathione disulfide [cytoplasm]
   Genes: OPT1

796. phosphate transport
   phosphate [cytoplasm] => phosphate [vacuole]
   Genes: PHO87 or PHO90 or PHO91

797. pyrophosphate transport
   diphosphate [cytoplasm] => diphosphate [mitochondrion]

798. riboflavin transport
   riboflavin [extracellular] => riboflavin [cytoplasm]
   Genes: MCH4 or MCH5

799. ribose transporter
   D-ribose [extracellular] => D-ribose [cytoplasm]
   Genes: HXT15 or HXT7 or HXT6 or HXT3 or HXT13 or HXT10 or HXT4 or HXT1 or HXT5 or HXT8 or HXT9 or HXT16 or GAL2 or HXT2 or HXT17 or HXT11

800. thiamine-phosphate kinase
   ATP + TMP => ADP + TDP  (cytoplasm)

801. thiamine diphosphate transport
   TDP [cytoplasm] => TDP [mitochondrion]
   Genes: TPC1

802. water diffusion
   H2O [cytoplasm] => H2O [endoplasmic reticulum]
   Genes: AQY2 or AQY1

803. water diffusion
   H2O [cytoplasm] => H2O [Golgi]

804. water diffusion
   H2O [cytoplasm] => H2O [mitochondrion]

805. water diffusion
   H2O [cytoplasm] => H2O [nucleus]

806. water diffusion
   H2O [cytoplasm] => H2O [peroxisome]

807. water diffusion
   H2O [cytoplasm] => H2O [vacuole]

808. xanthosine transport
   xanthosine [extracellular] => xanthosine [cytoplasm]

809. coenzyme A: cytoplasm to LP
   coenzyme A [cytoplasm] => coenzyme A [lipid particle]

810. proton leak
   H+ [cytoplasm] => H+ [mitochondrion]

811. H+ transport, cytoplasm-ER membrane
   H+ [cytoplasm] => H+ [endoplasmic reticulum membrane]

812. H2O transport, cytoplasm-ER membrane
   H2O [cytoplasm] => H2O [endoplasmic reticulum membrane]
   Genes: AQY2 or AQY1

813. CO2 transport, cytoplasm-ER membrane
   carbon dioxide [cytoplasm] => carbon dioxide [endoplasmic reticulum membrane]

814. coenzyme A transport, cytoplasm-ER membrane
   coenzyme A [cytoplasm] => coenzyme A [endoplasmic reticulum membrane]

815. NADPH transport, cytoplasm-ER membrane
   NADPH [cytoplasm] => NADPH [endoplasmic reticulum membrane]

816. O2 transport, cytoplasm-ER membrane
   oxygen [cytoplasm] => oxygen [endoplasmic reticulum membrane]

817. NADH transport, cytoplasm-ER membrane
   NADH [cytoplasm] => NADH [endoplasmic reticulum membrane]

818. NAD transport, cytoplasm-ER membrane
   NAD [cytoplasm] => NAD [endoplasmic reticulum membrane]

819. diphosphate transport, cytoplasm-ER membrane
   diphosphate [cytoplasm] => diphosphate [endoplasmic reticulum membrane]

820. phosphate transport, cytoplasm-ER membrane
   phosphate [cytoplasm] => phosphate [endoplasmic reticulum membrane]

821. CMP transport, cytoplasm-ER membrane
   CMP [cytoplasm] => CMP [endoplasmic reticulum membrane]

822. ATP transport, cytoplasm-ER membrane
   ATP [cytoplasm] => ATP [endoplasmic reticulum membrane]

823. AMP transport, cytoplasm-ER membrane
   AMP [cytoplasm] => AMP [endoplasmic reticulum membrane]

824. NADPH transport, cytoplasm-lipid particle
   NADPH [cytoplasm] => NADPH [lipid particle]

825. ATP transport, cytoplasm-lipid particle
   ATP [cytoplasm] => ATP [lipid particle]

826. AMP transport, cytoplasm-lipid particle
   AMP [cytoplasm] => AMP [lipid particle]

827. diphosphate transport, cytoplasm-lipid particle
   diphosphate [cytoplasm] => diphosphate [lipid particle]

828. H2O transport, cytoplasm-lipid particle
   H2O [cytoplasm] => H2O [lipid particle]

829. ATP transport, cytoplasm-cell envelope
   ATP [cytoplasm] => ATP [cell envelope]

830. ADP transport, cytoplasm-cell envelope
   ADP [cytoplasm] => ADP [cell envelope]

831. H+ transport, cytoplasm-cell envelope
   H+ [cytoplasm] => H+ [cell envelope]

832. H2O transport, cytoplasm-cell envelope
   H2O [cytoplasm] => H2O [cell envelope]
   Genes: AQY2 or YLL053C or AQY1

833. phosphate transport, cytoplasm-cell envelope
   phosphate [cytoplasm] => phosphate [cell envelope]
   Genes: PHO87 or PHO90 or PHO84 or PHO91

834. H2O transport, cytoplasm-vacuolar membrane
   H2O [cytoplasm] => H2O [vacuolar membrane]

835. phosphate transport, cytoplasm-vacuolar membrane
   phosphate [cytoplasm] => phosphate [vacuolar membrane]
   Genes: PHO87 or PHO90 or PHO91

836. H+ transport, cytoplasm-vacuolar membrane
   H+ [cytoplasm] => H+ [vacuolar membrane]

837. ATP transport, cytoplasm-vacuolar membrane
   ATP [cytoplasm] => ATP [vacuolar membrane]

838. ADP transport, cytoplasm-vacuolar membrane
   ADP [cytoplasm] => ADP [vacuolar membrane]

839. carbon dioxide transport, cytoplasm-vacuolar membrane
   carbon dioxide [cytoplasm] => carbon dioxide [vacuolar membrane]

840. H2O transport, cytoplasm-Golgi membrane
   H2O [cytoplasm] => H2O [Golgi membrane]

841. phosphate transport, cytoplasm-Golgi membrane
   phosphate [cytoplasm] => phosphate [Golgi membrane]

842. H+ transport, cytoplasm-Golgi membrane
   H+ [cytoplasm] => H+ [Golgi membrane]

843. carbon dioxide transport, cytoplasm-Golgi membrane
   carbon dioxide [cytoplasm] => carbon dioxide [Golgi membrane]

844. ATP transport, cytoplasm-Golgi membrane
   ATP [cytoplasm] => ATP [Golgi membrane]

845. ADP transport, cytoplasm-Golgi membrane
   ADP [cytoplasm] => ADP [Golgi membrane]

846. H2O transport, cytoplasm-mitochondrial membrane
   H2O [cytoplasm] => H2O [mitochondrial membrane]

847. carbon dioxide transport, cytoplasm-mitochondrial membrane
   carbon dioxide [cytoplasm] => carbon dioxide [mitochondrial membrane]

848. coenzyme A transport, mitochondrial membrane-cytoplasm
   coenzyme A [mitochondrial membrane] => coenzyme A [cytoplasm]
   Genes: LEU5

849. phosphate transport, ER-ER membrane
   phosphate [endoplasmic reticulum] => phosphate [endoplasmic reticulum membrane]

850. H+ transport, mitochondrion-mitochondrial membrane
   H+ [mitochondrion] => H+ [mitochondrial membrane]

851. CMP transport, mitochondrion-mitochondrial membrane
   CMP [mitochondrion] => CMP [mitochondrial membrane]
   Genes: RIM2

852. phosphate transport, mitochondrion-mitochondrial membrane
   phosphate [mitochondrion] => phosphate [mitochondrial membrane]
   Genes: PIC2 or MIR1 or DIC1

853. diphosphate transport, mitochondrion-mitochondrial membrane
   diphosphate [mitochondrion] => diphosphate [mitochondrial membrane]

854. non-growth associated maintenance reaction
   ATP + H2O => ADP + H+ + phosphate  (cytoplasm)

855. phytosphingosine [endoplasmic reticulum] SLIME rxn
   phytosphingosine [endoplasmic reticulum] => 0.317513 long-chain base backbone [endoplasmic reticulum] + 0.284483 C18:0 chain [cytoplasm]
   Note: NOTES: pseudo-reaction part of the SLIMEr formalism (PR #112); units in mg/gDWh

856. long-chain base transport
   long-chain base backbone [endoplasmic reticulum] => long-chain base backbone [cytoplasm]
   Note: NOTES: pseudo-reaction part of the SLIMEr formalism (PR #112); units in mg/gDWh

857. lipid chain pseudoreaction
   0.00808584 C16:0 chain + 0.0237302 C16:1 chain + 0.00226632 C18:0 chain + 0.00870664 C18:1 chain => lipid chain  (cytoplasm)
   Note: NOTES: pseudo-reaction part of the SLIMEr formalism (PR #112); units in mg/gDWh

858. lipid pseudoreaction - merge
   lipid backbone + lipid chain => lipid  (cytoplasm)
   Note: NOTES: pseudo-reaction part of the SLIMEr formalism (PR #112); units in mg/gDWh

859. phytosphingosine 1-phosphate [endoplasmic reticulum] SLIME rxn
   phytosphingosine 1-phosphate [endoplasmic reticulum] => 0.397493 long-chain base phosphate backbone [endoplasmic reticulum] + 0.284483 C18:0 chain [cytoplasm]
   Note: NOTES: pseudo-reaction part of the SLIMEr formalism (PR #112); units in mg/gDWh

860. long-chain base phosphate transport
   long-chain base phosphate backbone [endoplasmic reticulum] => long-chain base phosphate backbone [cytoplasm]
   Note: NOTES: pseudo-reaction part of the SLIMEr formalism (PR #112); units in mg/gDWh

861. sphinganine [endoplasmic reticulum] SLIME rxn
   sphinganine [endoplasmic reticulum] => 0.302521 long-chain base backbone [endoplasmic reticulum] + 0.284483 C18:0 chain [cytoplasm]
   Note: NOTES: pseudo-reaction part of the SLIMEr formalism (PR #112); units in mg/gDWh

862. sphinganine 1-phosphate [endoplasmic reticulum] SLIME rxn
   sphinganine 1-phosphate [endoplasmic reticulum] => 0.380485 long-chain base phosphate backbone [endoplasmic reticulum] + 0.284483 C18:0 chain [cytoplasm]
   Note: NOTES: pseudo-reaction part of the SLIMEr formalism (PR #112); units in mg/gDWh

863. phosphatidylglycerol (1-16:0, 2-16:1) [mitochondrial membrane] SLIME rxn
   phosphatidylglycerol (1-16:0, 2-16:1) [mitochondrial membrane] => 0.720965 phosphatidylglycerol backbone [mitochondrial membrane] + 0.256429 C16:0 chain [cytoplasm] + 0.254413 C16:1 chain [cytoplasm]
   Note: NOTES: pseudo-reaction part of the SLIMEr formalism (PR #112); units in mg/gDWh

864. phosphatidylglycerol transport
   phosphatidylglycerol backbone [mitochondrial membrane] => phosphatidylglycerol backbone [cytoplasm]
   Note: NOTES: pseudo-reaction part of the SLIMEr formalism (PR #112); units in mg/gDWh

865. phosphatidylglycerol (1-16:1, 2-16:1) [mitochondrial membrane] SLIME rxn
   phosphatidylglycerol (1-16:1, 2-16:1) [mitochondrial membrane] => 0.71895 phosphatidylglycerol backbone [mitochondrial membrane] + 0.508826 C16:1 chain [cytoplasm]
   Note: NOTES: pseudo-reaction part of the SLIMEr formalism (PR #112); units in mg/gDWh

866. phosphatidylglycerol (1-18:0, 2-16:1) [mitochondrial membrane] SLIME rxn
   phosphatidylglycerol (1-18:0, 2-16:1) [mitochondrial membrane] => 0.749019 phosphatidylglycerol backbone [mitochondrial membrane] + 0.254413 C16:1 chain [cytoplasm] + 0.284483 C18:0 chain [cytoplasm]
   Note: NOTES: pseudo-reaction part of the SLIMEr formalism (PR #112); units in mg/gDWh

867. phosphatidylglycerol (1-18:1, 2-16:1) [mitochondrial membrane] SLIME rxn
   phosphatidylglycerol (1-18:1, 2-16:1) [mitochondrial membrane] => 0.747003 phosphatidylglycerol backbone [mitochondrial membrane] + 0.254413 C16:1 chain [cytoplasm] + 0.282467 C18:1 chain [cytoplasm]
   Note: NOTES: pseudo-reaction part of the SLIMEr formalism (PR #112); units in mg/gDWh

868. phosphatidylglycerol (1-16:0, 2-18:1) [mitochondrial membrane] SLIME rxn
   phosphatidylglycerol (1-16:0, 2-18:1) [mitochondrial membrane] => 0.749019 phosphatidylglycerol backbone [mitochondrial membrane] + 0.256429 C16:0 chain [cytoplasm] + 0.282467 C18:1 chain [cytoplasm]
   Note: NOTES: pseudo-reaction part of the SLIMEr formalism (PR #112); units in mg/gDWh

869. phosphatidylglycerol (1-16:1, 2-18:1) [mitochondrial membrane] SLIME rxn
   phosphatidylglycerol (1-16:1, 2-18:1) [mitochondrial membrane] => 0.747003 phosphatidylglycerol backbone [mitochondrial membrane] + 0.254413 C16:1 chain [cytoplasm] + 0.282467 C18:1 chain [cytoplasm]
   Note: NOTES: pseudo-reaction part of the SLIMEr formalism (PR #112); units in mg/gDWh